Organism: Rhizoctonia solani. Proteins placed by automatic annotation (unreviewed entries).

Member: glycine hydroxymethyltransferase (EC 2.1.2.1). Genes: SHM3 (RSOLAG22IIIB_05910, A0A0K6GAV0)
  (6R)-5,10-methylene-5,6,7,8-tetrahydrofolate + glycine + H2O = (6S)-5,6,7,8-tetrahydrofolate + L-serine [RHEA:15481]
Other members. Genes: RSOLAG22IIIB_08126 (A0A0K6FSD5), RSOLAG22IIIB_00403 (A0A0K6FV40), RSOLAG22IIIB_09083 (A0A0K6FXB4)

Pathway: tetrahydrofolate interconversion (one-carbon metabolism) in Rhizoctonia solani.
